Organism: Oryza sativa Kitaake
Source: MapMan bin assignment (PLAZA 5.0)

Genes assigned to this bin (1):
- OsKitaake07g025700

MapMan bin: Cellular respiration > tricarboxylic acid cycle > succinate dehydrogenase complex > components > flavoprotein component SDH1
Identifier: 2.3.6.1.1
Parent bin: Cellular respiration > tricarboxylic acid cycle > succinate dehydrogenase complex > components
